Nicotinate and nicotinamide metabolism - Breznakiella homolactica
KEGG pathway bhc00760
Organism: Breznakiella homolactica (Prokaryotes > Bacteria > Spirochaetota > Breznakiella)
Genes are placed on KEGG's reference pathway by orthology. The organism may not use every step.
Class: Metabolism > Metabolism of cofactors and vitamins

## NAD biosynthesis, aspartate => quinolinate => NAD (module M00115, partly present)
1) L-Aspartate => Iminoaspartate. Reaction R00481 or R07410 or R07407. No gene is listed for this step.
2) Iminoaspartate => Quinolinate. Reaction R04292. No gene is listed for this step.
3) Quinolinate => Nicotinate D-ribonucleotide. Nicotinate D-ribonucleotide + Diphosphate + CO2 <=> Quinolinate + 5-Phospho-alpha-D-ribose 1-diphosphate (R03348, EC 2.4.2.19). Catalysed by nicotinate-nucleotide pyrophosphorylase (carboxylating): JFL75_08480.
4) Nicotinate D-ribonucleotide <=> Deamino-NAD+. ATP + Nicotinate D-ribonucleotide <=> Diphosphate + Deamino-NAD+ (R03005, EC 2.7.7.18). Catalysed by nicotinate-nucleotide adenylyltransferase: nadD (JFL75_09555).
5) Deamino-NAD+ => NAD+. ATP + Deamino-NAD+ + L-Glutamine + H2O <=> AMP + Diphosphate + NAD+ + L-Glutamate (R00257, EC 6.3.5.1). Catalysed by NAD+ synthase (glutamine-hydrolysing): JFL75_05305.

## Further reactions
* Nicotinate D-ribonucleotide <=> Nicotinate. Nicotinate D-ribonucleotide + Diphosphate + ADP + Orthophosphate <=> Nicotinate + 5-Phospho-alpha-D-ribose 1-diphosphate + ATP + H2O + H+ (R01724, EC 6.3.4.21). Catalysed by nicotinate phosphoribosyltransferase: JFL75_10645.
* Nicotinate D-ribonucleotide => Nicotinate D-ribonucleoside. Nicotinate D-ribonucleotide + H2O <=> Nicotinate D-ribonucleoside + Orthophosphate (R03346, EC 3.1.3.5). Catalysed by 5'-nucleotidase: JFL75_19580; 5'/3'-nucleotidase: surE (JFL75_13750); 5'-nucleotidase / UDP-sugar diphosphatase: JFL75_15615, JFL75_03045, JFL75_04960, JFL75_09635.
* Nicotinate D-ribonucleoside <=> Nicotinate. Nicotinate D-ribonucleoside + Orthophosphate <=> Nicotinate + alpha-D-Ribose 1-phosphate + H+ (R02295, EC 2.4.2.1). Catalysed by purine-nucleoside phosphorylase: deoD (JFL75_18625).
* Deamino-NAD+ => Nicotinate D-ribonucleotide. Deamino-NAD+ + H2O <=> AMP + Nicotinate D-ribonucleotide (R03004, EC 3.6.1.22). Catalysed by NAD+ diphosphatase: nudC (JFL75_15700).
* Nicotinamide => Nicotinate. Nicotinamide + H2O <=> Nicotinate + Ammonia (R01268, EC 3.5.1.19). Catalysed by nicotinamidase/pyrazinamidase: JFL75_10640.
* NAD+ => Nicotinamide D-ribonucleotide. NAD+ + H2O <=> AMP + Nicotinamide D-ribonucleotide (R00103, EC 3.6.1.22). Catalysed by NAD+ diphosphatase: nudC.
* Nicotinamide D-ribonucleotide <=> NAD+. ATP + Nicotinamide D-ribonucleotide <=> Diphosphate + NAD+ (R00137, EC 2.7.7.18). Catalysed by nicotinate-nucleotide adenylyltransferase: nadD.
* NAD+ => NADP+. ATP + NAD+ <=> ADP + NADP+ (R00104, EC 2.7.1.23). Catalysed by NAD+ kinase: JFL75_16695.
* NAD+ => Nicotinamide. NAD+ + Histone N6-acetyl-L-lysine + H2O <=> Nicotinamide + Histone-L-lysine + O-Acetyl-ADP-ribose + H+ (R10633, EC 2.3.1.286). Catalysed by NAD-dependent protein deacetylase/lipoamidase: JFL75_13295.
* NAD+ => Nicotinamide. NAD+ + Protein N6-acetyl-L-lysine + H2O <=> Nicotinamide + Protein lysine + O-Acetyl-ADP-ribose + H+ (R10634, EC 2.3.1.286). Catalysed by NAD-dependent protein deacetylase/lipoamidase: JFL75_13295.
* Nicotinamide D-ribonucleotide => Nicotinate D-ribonucleotide. Nicotinamide D-ribonucleotide + H2O <=> Nicotinate D-ribonucleotide + Ammonia (R02322, EC 3.5.1.42). Catalysed by nicotinamide-nucleotide amidase: JFL75_15810.
* Nicotinamide D-ribonucleotide => Nicotinamide-beta-riboside. Nicotinamide D-ribonucleotide + H2O <=> Nicotinamide-beta-riboside + Orthophosphate (R02323, EC 3.1.3.5). Catalysed by 5'-nucleotidase: JFL75_19580; 5'/3'-nucleotidase: surE; 5'-nucleotidase / UDP-sugar diphosphatase: JFL75_15615, JFL75_03045, JFL75_04960, JFL75_09635.
* Nicotinamide-beta-riboside <=> Nicotinamide. Nicotinamide-beta-riboside + Orthophosphate <=> Nicotinamide + alpha-D-Ribose 1-phosphate (R02294, EC 2.4.2.1). Catalysed by purine-nucleoside phosphorylase: deoD.
